A KEGG organism pathway
Organism: Fusarium poae (Eukaryotes > Fungi > Ascomycetes > Sordariomycetes)
Genes are placed on KEGG's reference pathway by orthology. The organism may not use every step.

[Reaction sequence 1]
1) Acetyl-CoA + Oxaloacetate <=> Citrate. Citrate + CoA <=> Acetyl-CoA + H2O + Oxaloacetate (R00351, EC 2.3.3.1, 2.3.3.5). Catalysed by citrate synthase: CIT1 (FPOAC1_001529), FPOAC1_002447, FPOAC1_000181.
2) Citrate <=> Isocitrate. Citrate <=> cis-Aconitate + H2O (R01325, EC 4.2.1.3). Catalysed by aconitate hydratase: FPOAC1_003781, FPOAC1_011751. Then: Isocitrate <=> cis-Aconitate + H2O (R01900, EC 4.2.1.3). Catalysed by aconitate hydratase: FPOAC1_003781, FPOAC1_011751. Alternatively: Citrate <=> Isocitrate (R01324, EC 4.2.1.3). Catalysed by aconitate hydratase: FPOAC1_003781, FPOAC1_011751.
3) Isocitrate => 2-Oxoglutarate. Isocitrate + NADP+ <=> Oxalosuccinate + NADPH + H+ (R01899, EC 1.1.1.42). Catalysed by isocitrate dehydrogenase: FPOAC1_003546. Then: Oxalosuccinate <=> 2-Oxoglutarate + CO2 (R00268, EC 1.1.1.42). Catalysed by isocitrate dehydrogenase: FPOAC1_003546. Alternatively: Isocitrate + NADP+ <=> 2-Oxoglutarate + CO2 + NADPH + H+ (R00267, EC 1.1.1.42). Catalysed by isocitrate dehydrogenase: FPOAC1_003546. Alternatively: Isocitrate + NAD+ <=> 2-Oxoglutarate + CO2 + NADH + H+ (R00709, EC 1.1.1.41). Catalysed by isocitrate dehydrogenase (NAD+): IDH2 (FPOAC1_012078).
4) 2-Oxoglutarate + Enzyme N6-(lipoyl)lysine => [Dihydrolipoyllysine-residue succinyltransferase] S-succinyldihydrolipoyllysine. 2-Oxoglutarate + Thiamin diphosphate <=> 3-Carboxy-1-hydroxypropyl-ThPP + CO2 (R00621, EC 1.2.4.2). Catalysed by 2-oxoglutarate dehydrogenase E1 component: KGD1 (FPOAC1_006768). Then: 3-Carboxy-1-hydroxypropyl-ThPP + Enzyme N6-(lipoyl)lysine <=> [Dihydrolipoyllysine-residue succinyltransferase] S-succinyldihydrolipoyllysine + Thiamin diphosphate (R03316, EC 1.2.4.2). Catalysed by 2-oxoglutarate dehydrogenase E1 component: KGD1. Alternatively: 2-Oxoglutarate + Enzyme N6-(lipoyl)lysine <=> [Dihydrolipoyllysine-residue succinyltransferase] S-succinyldihydrolipoyllysine + CO2 (R01700, EC 1.2.4.2). Catalysed by 2-oxoglutarate dehydrogenase E1 component: KGD1.
5) [Dihydrolipoyllysine-residue succinyltransferase] S-succinyldihydrolipoyllysine <=> Succinyl-CoA + Enzyme N6-(dihydrolipoyl)lysine. Succinyl-CoA + Enzyme N6-(dihydrolipoyl)lysine <=> CoA + [Dihydrolipoyllysine-residue succinyltransferase] S-succinyldihydrolipoyllysine (R02570, EC 2.3.1.61). Catalysed by 2-oxoglutarate dehydrogenase E2 component (dihydrolipoamide succinyltransferase): FPOAC1_009691, KGD2 (FPOAC1_011772).
6) Enzyme N6-(dihydrolipoyl)lysine <=> Enzyme N6-(lipoyl)lysine. Enzyme N6-(dihydrolipoyl)lysine + NAD+ <=> Enzyme N6-(lipoyl)lysine + NADH + H+ (R07618, EC 1.8.1.4). Catalysed by dihydrolipoyl dehydrogenase: LPD1 (FPOAC1_011793), FPOAC1_008217.
7) Succinyl-CoA <=> Succinate. GTP + Succinate + CoA <=> GDP + Orthophosphate + Succinyl-CoA (R00432, EC 6.2.1.4). Catalysed by succinyl-CoA synthetase alpha subunit: TCA8 (FPOAC1_002171), FPOAC1_011688; succinyl-CoA synthetase beta subunit: TCA9 (FPOAC1_009614), FPOAC1_011694. Alternatively: ITP + Succinate + CoA <=> IDP + Orthophosphate + Succinyl-CoA (R00727, EC 6.2.1.4). Catalysed by succinyl-CoA synthetase alpha subunit: TCA8, FPOAC1_011688; succinyl-CoA synthetase beta subunit: TCA9, FPOAC1_011694.
8) Succinate <=> Fumarate. Quinone + Succinate <=> Hydroquinone + Fumarate (R02164, EC 1.3.5.1). Catalysed by succinate dehydrogenase (ubiquinone) flavoprotein subunit: SDH1 (FPOAC1_011146); succinate dehydrogenase (ubiquinone) iron-sulfur subunit: SDH2 (FPOAC1_008036); succinate dehydrogenase (ubiquinone) cytochrome b560 subunit: FPOAC1_002111, FPOAC1_012783; succinate dehydrogenase (ubiquinone) membrane anchor subunit: FPOAC1_000779.
9) Fumarate <=> (S)-Malate. (S)-Malate <=> Fumarate + H2O (R01082, EC 4.2.1.2). Catalysed by fumarate hydratase, class II: FPOAC1_004840.
10) (S)-Malate <=> Oxaloacetate. (S)-Malate + NAD+ <=> Oxaloacetate + NADH + H+ (R00342, EC 1.1.1.37). Catalysed by malate dehydrogenase: MDH1 (FPOAC1_002577), FPOAC1_002627.

[Reaction sequence 2]
1) Pyruvate + Thiamin diphosphate => 2-(alpha-Hydroxyethyl)thiamine diphosphate. Pyruvate + Thiamin diphosphate <=> 2-(alpha-Hydroxyethyl)thiamine diphosphate + CO2 (R00014, EC 1.2.4.1). Catalysed by pyruvate dehydrogenase E1 component subunit alpha: PDA1 (FPOAC1_008213); pyruvate dehydrogenase E1 component subunit beta: PDB1 (FPOAC1_005132).
2) 2-(alpha-Hydroxyethyl)thiamine diphosphate + Enzyme N6-(lipoyl)lysine <=> [Dihydrolipoyllysine-residue acetyltransferase] S-acetyldihydrolipoyllysine + Thiamin diphosphate (R03270, EC 1.2.4.1). Catalysed by pyruvate dehydrogenase E1 component subunit alpha: PDA1; pyruvate dehydrogenase E1 component subunit beta: PDB1.
3) [Dihydrolipoyllysine-residue acetyltransferase] S-acetyldihydrolipoyllysine <=> Acetyl-CoA + Enzyme N6-(dihydrolipoyl)lysine. Acetyl-CoA + Enzyme N6-(dihydrolipoyl)lysine <=> CoA + [Dihydrolipoyllysine-residue acetyltransferase] S-acetyldihydrolipoyllysine (R02569, EC 2.3.1.12). Catalysed by pyruvate dehydrogenase E2 component (dihydrolipoyllysine-residue acetyltransferase): MRP3 (FPOAC1_006620).
- Alternative to steps 1-3: Pyruvate => Acetyl-CoA. Pyruvate + CoA + NAD+ <=> Acetyl-CoA + CO2 + NADH + H+ (R00209, EC 1.2.1.104). Catalysed by pyruvate dehydrogenase E1 component subunit alpha: PDA1; pyruvate dehydrogenase E1 component subunit beta: PDB1; dihydrolipoyl dehydrogenase: LPD1, FPOAC1_008217; pyruvate dehydrogenase E2 component (dihydrolipoyllysine-residue acetyltransferase): MRP3.
4) Enzyme N6-(dihydrolipoyl)lysine <=> Enzyme N6-(lipoyl)lysine. Reaction R07618 (LPD1, FPOAC1_008217), as in step 6 of reaction sequence 1.

[Further reactions]
- Acetyl-CoA + Oxaloacetate <=> Citrate. ATP + Citrate + CoA <=> ADP + Orthophosphate + Acetyl-CoA + Oxaloacetate (R00352, EC 2.3.3.8). Catalysed by ATP citrate (pro-S)-lyase: FPOAC1_009003, FPOAC1_009004.
- Oxaloacetate => Phosphoenolpyruvate. ATP + Oxaloacetate <=> ADP + Phosphoenolpyruvate + CO2 (R00341, EC 4.1.1.49). Catalysed by phosphoenolpyruvate carboxykinase (ATP): ACU6 (FPOAC1_004721).
- Pyruvate => Oxaloacetate. ATP + Pyruvate + HCO3- <=> ADP + Orthophosphate + Oxaloacetate (R00344, EC 6.4.1.1). Catalysed by pyruvate carboxylase: FPOAC1_010837.

[Compounds on the reference map, across all species]
Pyruvate; Acetyl-CoA; 2-Oxoglutarate; Oxaloacetate; Succinate; Thiamin diphosphate; Phosphoenolpyruvate; Succinyl-CoA; Fumarate; (S)-Malate; Citrate; Isocitrate; cis-Aconitate; 2-(alpha-Hydroxyethyl)thiamine diphosphate; Oxalosuccinate; 3-Carboxy-1-hydroxypropyl-ThPP; Enzyme N6-(lipoyl)lysine; Enzyme N6-(dihydrolipoyl)lysine; [Dihydrolipoyllysine-residue succinyltransferase] S-succinyldihydrolipoyllysine; [Dihydrolipoyllysine-residue acetyltransferase] S-acetyldihydrolipoyllysine

Name of this pathway: Citrate cycle (TCA cycle) - Fusarium poae
KEGG pathway fpoa00020
Class: Metabolism > Carbohydrate metabolism

The citrate cycle (TCA cycle, Krebs cycle) is an important aerobic pathway for the final steps of the oxidation of carbohydrates and fatty acids. The cycle starts with acetyl-CoA, the activated form of acetate, derived from glycolysis and pyruvate oxidation for carbohydrates and from beta oxidation of fatty acids. The two-carbon acetyl group in acetyl-CoA is transferred to the four-carbon compound of oxaloacetate to form the six-carbon compound of citrate. In a series of reactions two carbons in citrate are oxidized to CO2 and the reaction pathway supplies NADH for use in the oxidative phosphorylation and other metabolic processes. The pathway also supplies important precursor metabolites including 2-oxoglutarate. At the end of the cycle the remaining four-carbon part is transformed back to oxaloacetate. According to the genome sequence data, many organisms seem to lack genes for the full cycle, but contain genes for specific segments.

[Modules complete in this genome]
- Citrate cycle, first carbon oxidation, oxaloacetate => 2-oxoglutarate (M00010)
- Citrate cycle, second carbon oxidation, 2-oxoglutarate => oxaloacetate (M00011)
- Gluconeogenesis, oxaloacetate => fructose-6P (M00003)
- Citrate cycle (TCA cycle, Krebs cycle) (M00009)
- Pyruvate oxidation, pyruvate => acetyl-CoA (M00307)

[Related pathways]
- Glycolysis / Gluconeogenesis; Ascorbate and aldarate metabolism; Fatty acid biosynthesis; Fatty acid elongation; Fatty acid degradation; Oxidative phosphorylation; Arginine biosynthesis; Alanine, aspartate and glutamate metabolism; Valine, leucine and isoleucine degradation; Tyrosine metabolism; D-Amino acid metabolism; Glyoxylate and dicarboxylate metabolism
